A KEGG organism pathway
Organism: Dickeya aquatica (Prokaryotes > Bacteria > Enterobacteria > Dickeya)
The steps and any description are KEGG's general ones. This genome's genes are matched to them by orthology.

[Reaction sequence 1]
1) Uracil <=> 5,6-Dihydrouracil. 5,6-Dihydrouracil + NAD+ <=> Uracil + NADH + H+ (R00977, EC 1.3.1.1). Catalysed by dihydropyrimidine dehydrogenase (NAD+) subunit PreT: DAQ1742_04385; dihydropyrimidine dehydrogenase (NAD+) subunit PreA: pydA (DAQ1742_04384).
2) 5,6-Dihydrouracil <=> 3-Ureidopropionate. 5,6-Dihydrouracil + H2O <=> 3-Ureidopropionate (R02269, EC 3.5.2.2). Catalysed by dihydropyrimidinase: dht (DAQ1742_04383).
3) 3-Ureidopropionate <=> beta-Alanine. 3-Ureidopropionate + H2O <=> beta-Alanine + CO2 + Ammonia (R00905, EC 3.5.1.6). Catalysed by beta-ureidopropionase / N-carbamoyl-L-amino-acid hydrolase: DAQ1742_04382.
4) New starting compound: Thymine => (R)-5,6-Dihydrothymine. (R)-5,6-Dihydrothymine + NAD+ <=> Thymine + NADH + H+ (R11026, EC 1.3.1.1). Catalysed by dihydropyrimidine dehydrogenase (NAD+) subunit PreT: DAQ1742_04385; dihydropyrimidine dehydrogenase (NAD+) subunit PreA: pydA.
5) (R)-5,6-Dihydrothymine => (R)-3-Ureidoisobutyrate. (R)-5,6-Dihydrothymine + H2O <=> (R)-3-Ureidoisobutyrate (R03055, EC 3.5.2.2). Catalysed by dihydropyrimidinase: dht.
6) (R)-3-Ureidoisobutyrate => (R)-3-Amino-2-methylpropanoate. (R)-3-Ureidoisobutyrate + H2O <=> (R)-3-Amino-2-methylpropanoate + CO2 + Ammonia (R04666, EC 3.5.1.6). Catalysed by beta-ureidopropionase / N-carbamoyl-L-amino-acid hydrolase: DAQ1742_04382.

[Further reactions]
* Propenoyl-CoA <=> 3-Hydroxypropionyl-CoA. 3-Hydroxypropionyl-CoA <=> Propenoyl-CoA + H2O (R03045, EC 4.2.1.17). Catalysed by 3-hydroxyacyl-CoA dehydrogenase / enoyl-CoA hydratase / 3-hydroxybutyryl-CoA epimerase: fadJ (DAQ1742_01302); 3-hydroxyacyl-CoA dehydrogenase / enoyl-CoA hydratase / 3-hydroxybutyryl-CoA epimerase / enoyl-CoA isomerase: fadB (DAQ1742_00267).
* 3-Oxopropanoate => Acetyl-CoA. 3-Oxopropanoate + CoA + NAD+ <=> Acetyl-CoA + CO2 + NADH + H+ (R00705, EC 1.2.1.18, 1.2.1.27). Catalysed by malonate-semialdehyde dehydrogenase (acetylating) / methylmalonate-semialdehyde dehydrogenase: iolA (DAQ1742_00798).
* 3-Oxopropanoate => Acetyl-CoA. 3-Oxopropanoate + CoA + NADP+ <=> Acetyl-CoA + CO2 + NADPH + H+ (R00706, EC 1.2.1.18). Catalysed by malonate-semialdehyde dehydrogenase (acetylating) / methylmalonate-semialdehyde dehydrogenase: iolA.
* beta-Alanine <=> 3-Oxopropanoate. beta-Alanine + 2-Oxoglutarate <=> 3-Oxopropanoate + L-Glutamate (R00908, EC 2.6.1.19, 2.6.1.55). Catalysed by 4-aminobutyrate aminotransferase: goaG (DAQ1742_02510); taurine---2-oxoglutarate transaminase: DAQ1742_04399.
* beta-Alanine => Pantothenate. ATP + (R)-Pantoate + beta-Alanine <=> AMP + Diphosphate + Pantothenate (R02473, EC 6.3.2.1). Catalysed by pantoate--beta-alanine ligase: panC (DAQ1742_01005).
* L-Aspartate => beta-Alanine. L-Aspartate <=> beta-Alanine + CO2 (R00489, EC 4.1.1.11). Catalysed by aspartate 1-decarboxylase: panD (DAQ1742_01004).
* 4-Aminobutyraldehyde => 4-Aminobutanoate. 4-Aminobutyraldehyde + NAD+ + H2O <=> 4-Aminobutanoate + NADH + H+ (R02549, EC 1.2.1.19). Catalysed by aminobutyraldehyde dehydrogenase: patD (DAQ1742_01505).

[Compounds on the reference map, across all species]
Acetyl-CoA; L-Aspartate; Malonyl-CoA; beta-Alanine; Propanoyl-CoA; Uracil; L-Histidine; 3-Oxopropanoate; Spermidine; 4-Aminobutanoate; Malonate; Carnosine; 5,6-Dihydrouracil; 4-Aminobutyraldehyde; Spermine; Propynoate; Pantothenate; Propenoyl-CoA; 1,3-Diaminopropane; 3-Hydroxypropanoate; N-Acetyl-beta-alanine; beta-Alanyl-N(pi)-methyl-L-histidine; beta-Alanyl-CoA; 3-Ureidopropionate; D-4'-Phosphopantothenate; Quinolinate; beta-Alanyl-L-arginine; beta-Alanyl-L-lysine; 3-Aminopropanal; 3-Hydroxypropionyl-CoA; beta-Nitropropanoate; 3-Aminopropiononitrile

Name of this pathway: beta-Alanine metabolism - Dickeya aquatica
KEGG pathway daq00410
Class: Metabolism > Metabolism of other amino acids

[Modules complete in this genome]
* Pyrimidine degradation, uracil => beta-alanine, thymine => 3-aminoisobutanoate (M00046)

[Related pathways]
* Fatty acid biosynthesis; Pyrimidine metabolism; Alanine, aspartate and glutamate metabolism; Arginine and proline metabolism; Cyanoamino acid metabolism; Propanoate metabolism; Pantothenate and CoA biosynthesis
